MapMan bin: Redox homeostasis > ascorbate-based redox regulation > dehydroascorbate reductase (DHAR)
Species: Zostera marina
Database: MapMan bin assignment (PLAZA 5.0)
Identifier: 10.5.3
Parent bin: Redox homeostasis > ascorbate-based redox regulation

Genes assigned to this bin (2):
- Zosma01g16920
- Zosma06g16680
